Organism: Beta vulgaris subsp. vulgaris
Source: MapMan bin assignment (MapMan store resource 534)

Genes assigned to this bin (1):
- bv3_061710_eiwy

MapMan bin: RNA biosynthesis > organelle machinery > RNA polymerase activities > plastid-encoded RNA polymerase (PEP) complex > essential co-factor components > lysine N-methyltransferase component PAP7/TAC14
Identifier: 15.6.1.2.2.7
Parent bin: RNA biosynthesis > organelle machinery > RNA polymerase activities > plastid-encoded RNA polymerase (PEP) complex > essential co-factor components
